Carbon fixation pathways in prokaryotes - Curtobacterium citreum
KEGG pathway ccit00720
Organism: Curtobacterium citreum (Prokaryotes > Bacteria > Actinomycetota > Curtobacterium)
Genes are placed on KEGG's reference pathway by orthology. The organism may not use every step.
Class: Metabolism > Energy metabolism

Phosphate acetyltransferase-acetate kinase pathway, acetyl-CoA => acetate (module M00579, complete in this genome)
1) Acetyl-CoA <=> Acetyl phosphate. Acetyl-CoA + Orthophosphate <=> CoA + Acetyl phosphate (R00230, EC 2.3.1.8). Catalysed by phosphate acetyltransferase: pta (QPK07_11240).
2) Acetyl phosphate <=> Acetate. ATP + Acetate <=> ADP + Acetyl phosphate (R00315, EC 2.7.2.1). Catalysed by acetate kinase: QPK07_11235.

Reductive citrate cycle (Arnon-Buchanan cycle) (module M00173, partly present)
1) Acetyl-CoA => Pyruvate. Reaction R01196 or R10866. No gene is listed for this step.
2) Pyruvate => Phosphoenolpyruvate. Reaction R00199 or R00206. No gene is listed for this step.
3) Phosphoenolpyruvate => Oxaloacetate. Orthophosphate + Oxaloacetate <=> H2O + Phosphoenolpyruvate + CO2 (R00345, EC 4.1.1.31). Catalysed by phosphoenolpyruvate carboxylase: QPK07_07395.
- Alternative to steps 2-3: Pyruvate => Oxaloacetate. ATP + Pyruvate + HCO3- <=> ADP + Orthophosphate + Oxaloacetate (R00344, EC 6.4.1.1). Catalysed by pyruvate carboxylase: QPK07_06540.
4) Oxaloacetate => (S)-Malate. Reaction R00342. No gene is listed for this step.
5) (S)-Malate <=> Fumarate. (S)-Malate <=> Fumarate + H2O (R01082, EC 4.2.1.2). Catalysed by fumarate hydratase, class II: QPK07_04045.
6) Fumarate <=> Succinate. Quinone + Succinate <=> Hydroquinone + Fumarate (R02164, EC 1.3.5.1). Catalysed by succinate dehydrogenase flavoprotein subunit: sdhA (QPK07_10960); succinate dehydrogenase iron-sulfur subunit: QPK07_10965; succinate dehydrogenase cytochrome b subunit: sdhC (QPK07_10950); succinate dehydrogenase membrane anchor subunit: sdhD (QPK07_10955).
7) Succinate => Succinyl-CoA. ATP + Succinate + CoA <=> ADP + Orthophosphate + Succinyl-CoA (R00405, EC 6.2.1.5). Catalysed by succinyl-CoA synthetase alpha subunit: sucD (QPK07_15185); succinyl-CoA synthetase beta subunit: sucC (QPK07_15190).
8) Succinyl-CoA => 2-Oxoglutarate. Reaction R01197. No gene is listed for this step.
9) 2-Oxoglutarate => Isocitrate. Isocitrate + NADP+ <=> 2-Oxoglutarate + CO2 + NADPH + H+ (R00267, EC 1.1.1.42). Catalysed by isocitrate dehydrogenase: QPK07_16325.
10) Isocitrate => cis-Aconitate. Isocitrate <=> cis-Aconitate + H2O (R01900, EC 4.2.1.3). Catalysed by aconitate hydratase A / 2-methylisocitrate dehydratase: QPK07_07595.
11) cis-Aconitate => Citrate. Citrate <=> cis-Aconitate + H2O (R01325, EC 4.2.1.3). Catalysed by aconitate hydratase A / 2-methylisocitrate dehydratase: QPK07_07595.
12) Citrate => (3S)-Citryl-CoA. Reaction R01322. No gene is listed for this step.
13) (3S)-Citryl-CoA => Oxaloacetate + Acetyl-CoA. Reaction R00354. No gene is listed for this step.

Further reactions
- 10-Formyltetrahydrofolate => 5,10-Methenyltetrahydrofolate. 5,10-Methenyltetrahydrofolate + H2O <=> 10-Formyltetrahydrofolate + H+ (R01655, EC 3.5.4.9). Catalysed by methylenetetrahydrofolate dehydrogenase (NADP+) / methenyltetrahydrofolate cyclohydrolase: QPK07_14985.
- 5,10-Methenyltetrahydrofolate => 5,10-Methylenetetrahydrofolate. 5,10-Methylenetetrahydrofolate + NADP+ <=> 5,10-Methenyltetrahydrofolate + NADPH (R01220, EC 1.5.1.5). Catalysed by methylenetetrahydrofolate dehydrogenase (NADP+) / methenyltetrahydrofolate cyclohydrolase: QPK07_14985.
- Acetate => Acetyl-CoA. ATP + Acetate + CoA <=> AMP + Diphosphate + Acetyl-CoA (R00235, EC 6.2.1.1). Catalysed by acetyl-CoA synthetase: QPK07_07145, acs (QPK07_11130).

Modules complete in this genome
- Phosphate acetyltransferase-acetate kinase pathway, acetyl-CoA => acetate (M00579)
